DNA replication in Bifidobacterium aerophilum

Class: Genetic information processing. Proteins placed by automatic annotation (unreviewed entries).

Member: ribonucleoside-diphosphate reductase (EC 1.17.4.1). Genes: nrdE (GFD25_03400, A0A6N9Z344), nrdF (GFD25_03395, A0A6N9Z3A2)
  a 2'-deoxyribonucleoside 5'-diphosphate + [thioredoxin]-disulfide + H2O = a ribonucleoside 5'-diphosphate + [thioredoxin]-dithiol [RHEA:23252]
